# Butanoate metabolism - Staphylococcus lloydii
KEGG pathway sllo00650
Organism: Staphylococcus lloydii (Prokaryotes > Bacteria > Bacilli > Staphylococcus)
The steps and any description are KEGG's general ones. This genome's genes are matched to them by orthology.
Class: Metabolism > Carbohydrate metabolism

GABA (gamma-Aminobutyrate) shunt (module M00027, partly present)
(1) L-Glutamate => 4-Aminobutanoate. Reaction R00261. No gene is listed for this step.
(2) 4-Aminobutanoate <=> Succinate semialdehyde. 4-Aminobutanoate + 2-Oxoglutarate <=> Succinate semialdehyde + L-Glutamate (R01648, EC 2.6.1.19). Catalysed by 4-aminobutyrate aminotransferase / (S)-3-amino-2-methylpropionate transaminase / 5-aminovalerate transaminase: gabT (ISP08_01790).
(3) Succinate semialdehyde => Succinate. Succinate semialdehyde + NAD+ + H2O <=> Succinate + NADH + H+ (R00713, EC 1.2.1.16). Catalysed by succinate-semialdehyde dehydrogenase / glutarate-semialdehyde dehydrogenase: ISP08_01650, ISP08_01795. Alternatively: Succinate semialdehyde + NADP+ + H2O <=> Succinate + NADPH + H+ (R00714, EC 1.2.1.16, 1.2.1.79). Catalysed by succinate-semialdehyde dehydrogenase / glutarate-semialdehyde dehydrogenase: ISP08_01650, ISP08_01795.

Ketone body biosynthesis, acetyl-CoA => acetoacetate/3-hydroxybutyrate/acetone (module M00088, partly present)
(1) Acetyl-CoA <=> Acetoacetyl-CoA. 2 Acetyl-CoA <=> CoA + Acetoacetyl-CoA (R00238, EC 2.3.1.9). Catalysed by acetyl-CoA C-acetyltransferase: ISP08_02245, ISP08_10860.
(2) Acetoacetyl-CoA + Acetyl-CoA => (S)-3-Hydroxy-3-methylglutaryl-CoA. (S)-3-Hydroxy-3-methylglutaryl-CoA + CoA <=> Acetyl-CoA + H2O + Acetoacetyl-CoA (R01978, EC 2.3.3.10). Catalysed by hydroxymethylglutaryl-CoA synthase: ISP08_02240.
(3) (S)-3-Hydroxy-3-methylglutaryl-CoA => Acetoacetate + Acetyl-CoA. Reaction R01360. No gene is listed for this step.
(4) Acetoacetate <=> (R)-3-Hydroxybutanoate. (R)-3-Hydroxybutanoate + NAD+ <=> Acetoacetate + NADH + H+ (R01361, EC 1.1.1.30). Catalysed by 3-hydroxybutyrate dehydrogenase: ISP08_00880.
(5) From the product of step 3: Acetoacetate => Acetone. Reaction R01366. No gene is listed for this step.

Further reactions
* Acetoacetate <=> Acetoacetyl-CoA. Succinyl-CoA + Acetoacetate <=> Succinate + Acetoacetyl-CoA (R00410, EC 2.8.3.5). Catalysed by 3-oxoacid CoA-transferase subunit A: ISP08_11075; 3-oxoacid CoA-transferase subunit B: ISP08_11070.
* Succinate <=> Fumarate. Quinone + Succinate <=> Hydroquinone + Fumarate (R02164, EC 1.3.5.1). Catalysed by succinate dehydrogenase flavoprotein subunit: sdhA (ISP08_08310); succinate dehydrogenase iron-sulfur subunit: sdhB (ISP08_08305); succinate dehydrogenase cytochrome b subunit: ISP08_08315.
* Pyruvate => (S)-2-Acetolactate. (S)-2-Acetolactate + CO2 <=> 2 Pyruvate (R00226, EC 2.2.1.6). Catalysed by acetolactate synthase I/II/III large subunit: alsS (ISP08_00600), alsS (ISP08_00720), ilvB (ISP08_04355); acetolactate synthase I/III small subunit: ilvN (ISP08_04350).
* (S)-2-Acetolactate => (R)-Acetoin. (S)-2-Acetolactate <=> (R)-Acetoin + CO2 (R02948, EC 4.1.1.5). Catalysed by acetolactate decarboxylase: budA (ISP08_00605), budA (ISP08_00725).
* Pyruvate => Acetyl-CoA. 2 Reduced ferredoxin + Acetyl-CoA + CO2 + 2 H+ <=> 2 Oxidized ferredoxin + Pyruvate + CoA (R01196, EC 1.2.7.11). Catalysed by 2-oxoglutarate/2-oxoacid ferredoxin oxidoreductase subunit alpha: ISP08_07660; 2-oxoglutarate/2-oxoacid ferredoxin oxidoreductase subunit beta: ISP08_07655.
* (S)-3-Hydroxybutanoyl-CoA <=> Acetoacetyl-CoA. (S)-3-Hydroxybutanoyl-CoA + NAD+ <=> Acetoacetyl-CoA + NADH + H+ (R01975, EC 1.1.1.35). Catalysed by 3-hydroxyacyl-CoA dehydrogenase: ISP08_01500.

Compounds on the reference map, across all species
Pyruvate; Acetyl-CoA; L-Glutamate; 2-Oxoglutarate; Succinate; Succinyl-CoA; Fumarate; Methanol; Butanoyl-CoA; Acetoacetate; Acetone; Succinate semialdehyde; Butanoic acid; Acetoacetyl-CoA; 4-Aminobutanoate; (S)-3-Hydroxy-3-methylglutaryl-CoA; (R)-Malate; Diacetyl; (R)-Acetoin; Crotonoyl-CoA; 4-Hydroxybutanoic acid; (R)-3-Hydroxybutanoate; (S)-3-Hydroxybutanoyl-CoA; Maleic acid; Butanal; (S)-Acetoin; Propan-2-ol; Vinylacetyl-CoA; Glutaconyl-1-CoA; Butanoylphosphate; 2-Hydroxyglutarate; (R,R)-Butane-2,3-diol; (S,S)-Butane-2,3-diol; 2-Hydroxyglutaryl-CoA; (R)-3-Hydroxybutanoyl-CoA; (R)-3-((R)-3-Hydroxybutanoyloxy)butanoate; (S)-2-Acetolactate; 1-Butanol; Poly-beta-hydroxybutyrate; 3-Butynoate; 3-Butyn-1-al; 3-Butyn-1-ol; 4-Hydroxybutyryl-CoA; Methyl acetate; meso-2,3-Butanediol; Propane; Butane

Related pathways
* Glycolysis / Gluconeogenesis; Citrate cycle (TCA cycle); Alanine, aspartate and glutamate metabolism; Arginine and proline metabolism; Pyruvate metabolism; Vitamin B6 metabolism
